ZBTB41: predicted functional interactions
Reactome functional interaction network. Organism: Homo sapiens.

ZBTB41 has a predicted functional interaction (classifier score) with SP5 (0.89), YY2 (0.89), ZBTB11 (0.90), ZBTB24 (0.88), ZFP3 (0.89), ZFP41 (0.89), ZFP57 (0.89), ZFP69 (0.89), ZFY (0.89), ZKSCAN2 (0.88), ZKSCAN8 (0.88), ZNF10 (0.89), ZNF100 (0.89), ZNF114 (0.89), ZNF124 (0.89), ZNF169 (0.89), ZNF180 (0.89), ZNF19 (0.89), ZNF195 (0.89), ZNF20 (0.89), ZNF213 (0.89), ZNF221 (0.89), ZNF236 (0.88), ZNF248 (0.90), ZNF25 (0.91), ZNF257 (0.89), ZNF266 (0.89), ZNF273 (0.89), ZNF275 (0.89), ZNF284 (0.89), ZNF287 (0.89), ZNF316 (0.89), ZNF32 (0.89), ZNF331 (0.89), ZNF337 (0.89), ZNF341 (0.89), ZNF343 (0.89), ZNF347 (0.89), ZNF358 (0.89), ZNF382 (0.89), ZNF383 (0.88), ZNF391 (0.89), ZNF396 (0.89), ZNF398 (0.89), ZNF404 (0.89), ZNF408 (0.89), ZNF425 (0.89), ZNF430 (0.88), ZNF439 (0.89), ZNF440 (0.89), ZNF460 (0.89), ZNF479 (0.89), ZNF486 (0.89), ZNF491 (0.89), ZNF492 (0.89), ZNF497 (0.89), ZNF500 (0.89), ZNF501 (0.89), ZNF502 (0.89), ZNF506 (0.88), ZNF519 (0.88), ZNF529 (0.89), ZNF550 (0.89), ZNF554 (0.89), ZNF555 (0.89), ZNF556 (0.89), ZNF557 (0.89), ZNF558 (0.89), ZNF559 (0.89), ZNF560 (0.89), ZNF562 (0.89), ZNF564 (0.89), ZNF566 (0.89), ZNF567 (0.89), ZNF575 (0.89), ZNF582 (0.89), ZNF596 (0.89), ZNF599 (0.89), ZNF613 (0.89), ZNF614 (0.89), ZNF620 (0.89), ZNF621 (0.89), ZNF626 (0.88), ZNF628 (0.89), ZNF646 (0.89), ZNF648 (0.89), ZNF649 (0.89), ZNF660 (0.89), ZNF664 (0.89), ZNF669 (0.89), ZNF672 (0.89), ZNF674 (0.88), ZNF676 (0.89), ZNF679 (0.89), ZNF680 (0.91), ZNF682 (0.89), ZNF684 (0.89), ZNF69 (0.89), ZNF692 (0.89), ZNF697 (0.89), ZNF70 (0.89), ZNF705A (0.89), ZNF705G (0.89), ZNF707 (0.89), ZNF713 (0.89), ZNF714 (0.89), ZNF716 (0.89), ZNF718 (0.89), ZNF721 (0.88), ZNF730 (0.89), ZNF732 (0.89), ZNF736 (0.89), ZNF737 (0.89), ZNF740 (0.89), ZNF749 (0.89), ZNF75A (0.89), ZNF764 (0.89), ZNF768 (0.89), ZNF77 (0.89), ZNF774 (0.89), ZNF778 (0.89), ZNF785 (0.89), ZNF787 (0.89), ZNF79 (0.89), ZNF80 (0.89), ZNF829 (0.89), ZNF835 (0.89), ZNF846 (0.89), ZNF875 (0.89), ZNF883 (0.89), ZNF891 (0.89), ZNF98 (0.89), ZSCAN2 (0.89), ZSCAN23 (0.88), ZSCAN25 (0.89), ZSCAN30 (0.89), ZSCAN31 (0.89), ZSCAN4 (0.89).